Organism: Bifidobacterium catulorum. Proteins placed by automatic annotation (unreviewed entries).

Sub-pathway: (R)-pantoate from 3-methyl-2-oxobutanoate
Step 1 of 2: 3-methyl-2-oxobutanoate hydroxymethyltransferase (EC 2.1.2.11). Genes: panB (DF200_07135, A0A2U2MRU7)
  (6R)-5,10-methylene-5,6,7,8-tetrahydrofolate + 3-methyl-2-oxobutanoate + H2O = 2-dehydropantoate + (6S)-5,6,7,8-tetrahydrofolate [RHEA:11824]

Sub-pathway: beta-alanine from L-aspartate
Step 1 of 1: aspartate 1-decarboxylase (EC 4.1.1.11). Genes: panD (DF200_07145, A0A2U2MRS0)
  L-aspartate + H(+) = beta-alanine + CO2 [RHEA:19497]

Sub-pathway: (R)-pantothenate from (R)-pantoate and beta-alanine
Step 1 of 1: pantoate--beta-alanine ligase (AMP-forming) (EC 6.3.2.1). Genes: panC (DF200_07140, A0A2U2MRV4)
  (R)-pantoate + beta-alanine + ATP = (R)-pantothenate + AMP + diphosphate + H(+) [RHEA:10912]

Pathway: (R)-pantothenate biosynthesis (cofactor biosynthesis) in Bifidobacterium catulorum.
